A KEGG organism pathway
Organism: Nitratireductor rhodophyticola (Prokaryotes > Bacteria > Alphaproteobacteria > Nitratireductor)
Genes are placed on KEGG's reference pathway by orthology. The organism may not use every step.

Reaction sequence 1 (genes listed for only part of it)
1. L-Glutamate => 4-Aminobutanoate. Reaction R00261. No gene is listed for this step.
2. 4-Aminobutanoate <=> Succinate semialdehyde. 4-Aminobutanoate + 2-Oxoglutarate <=> Succinate semialdehyde + L-Glutamate (R01648, EC 2.6.1.19). Catalysed by 4-aminobutyrate aminotransferase: T8J41_02465. Alternatively: 4-Aminobutanoate + Pyruvate <=> Succinate semialdehyde + L-Alanine (R10178, EC 2.6.1.96). Catalysed by 4-aminobutyrate---pyruvate transaminase: T8J41_09950, T8J41_19955.
3. Succinate semialdehyde => Succinate. Succinate semialdehyde + NAD+ + H2O <=> Succinate + NADH + H+ (R00713, EC 1.2.1.16). Catalysed by succinate-semialdehyde dehydrogenase / glutarate-semialdehyde dehydrogenase: T8J41_15560, T8J41_16760. Alternatively: Succinate semialdehyde + NADP+ + H2O <=> Succinate + NADPH + H+ (R00714, EC 1.2.1.16, 1.2.1.79). Catalysed by succinate-semialdehyde dehydrogenase / glutarate-semialdehyde dehydrogenase: T8J41_15560, T8J41_16760.

Reaction sequence 2 (genes listed for only part of it)
1. Acetyl-CoA <=> Acetoacetyl-CoA. 2 Acetyl-CoA <=> CoA + Acetoacetyl-CoA (R00238, EC 2.3.1.9). Catalysed by acetyl-CoA C-acetyltransferase: T8J41_03465, T8J41_08250, T8J41_13150, T8J41_18980.
2. Acetoacetyl-CoA + Acetyl-CoA => (S)-3-Hydroxy-3-methylglutaryl-CoA. Reaction R01978. No gene is listed for this step.
3. (S)-3-Hydroxy-3-methylglutaryl-CoA => Acetoacetate + Acetyl-CoA. (S)-3-Hydroxy-3-methylglutaryl-CoA <=> Acetyl-CoA + Acetoacetate (R01360, EC 4.1.3.4). Catalysed by hydroxymethylglutaryl-CoA lyase: T8J41_21475.
4. Acetoacetate <=> (R)-3-Hydroxybutanoate. (R)-3-Hydroxybutanoate + NAD+ <=> Acetoacetate + NADH + H+ (R01361, EC 1.1.1.30). Catalysed by 3-hydroxybutyrate dehydrogenase: T8J41_08200.
5. From the product of step 3: Acetoacetate => Acetone. Reaction R01366. No gene is listed for this step.

Further reactions
* Acetoacetate => Acetoacetyl-CoA. ATP + Acetoacetate + CoA <=> AMP + Diphosphate + Acetoacetyl-CoA (R01357, EC 6.2.1.16). Catalysed by acetoacetyl-CoA synthetase: T8J41_02090.
* Succinate <=> Fumarate. Quinone + Succinate <=> Hydroquinone + Fumarate (R02164, EC 1.3.5.1). Catalysed by succinate dehydrogenase flavoprotein subunit: sdhA (T8J41_07265); succinate dehydrogenase iron-sulfur subunit: T8J41_07270; succinate dehydrogenase cytochrome b subunit: sdhC (T8J41_07255); succinate dehydrogenase membrane anchor subunit: sdhD (T8J41_07260).
* Pyruvate => (S)-2-Acetolactate. (S)-2-Acetolactate + CO2 <=> 2 Pyruvate (R00226, EC 2.2.1.6). Catalysed by acetolactate synthase I/II/III large subunit: T8J41_11115, T8J41_11255, T8J41_12585, T8J41_12995, T8J41_20035; acetolactate synthase I/III small subunit: ilvN (T8J41_13000).
* Crotonoyl-CoA <=> (S)-3-Hydroxybutanoyl-CoA. (S)-3-Hydroxybutanoyl-CoA <=> Crotonoyl-CoA + H2O (R03026, EC 4.2.1.150, 4.2.1.17). Catalysed by enoyl-CoA hydratase: T8J41_04250; short-chain-enoyl-CoA hydratase: T8J41_21845; 3-hydroxyacyl-CoA dehydrogenase / enoyl-CoA hydratase / 3-hydroxybutyryl-CoA epimerase: T8J41_03470, T8J41_13155.
* (S)-3-Hydroxybutanoyl-CoA <=> Acetoacetyl-CoA. (S)-3-Hydroxybutanoyl-CoA + NAD+ <=> Acetoacetyl-CoA + NADH + H+ (R01975, EC 1.1.1.35). Catalysed by 3-hydroxyacyl-CoA dehydrogenase / enoyl-CoA hydratase / 3-hydroxybutyryl-CoA epimerase: T8J41_03470, T8J41_13155; 3-hydroxyacyl-CoA dehydrogenase: T8J41_01015, T8J41_19945.
* (S)-3-Hydroxybutanoyl-CoA <=> Acetoacetyl-CoA. (S)-3-Hydroxybutanoyl-CoA + NADP+ <=> Acetoacetyl-CoA + NADPH + H+ (R01976, EC 1.1.1.157). Catalysed by 3-hydroxybutyryl-CoA dehydrogenase: T8J41_07680, T8J41_09150.
* (S)-3-Hydroxybutanoyl-CoA <=> (R)-3-Hydroxybutanoyl-CoA (R03276, EC 5.1.2.3). Catalysed by 3-hydroxyacyl-CoA dehydrogenase / enoyl-CoA hydratase / 3-hydroxybutyryl-CoA epimerase: T8J41_03470, T8J41_13155.
* (R)-3-Hydroxybutanoyl-CoA <=> Acetoacetyl-CoA. (R)-3-Hydroxybutanoyl-CoA + NADP+ <=> Acetoacetyl-CoA + NADPH + H+ (R01977, EC 1.1.1.36). Catalysed by acetoacetyl-CoA reductase: phbB (T8J41_08255).
* (R)-3-Hydroxybutanoyl-CoA <=> Poly-beta-hydroxybutyrate. n (R)-3-Hydroxybutanoyl-CoA <=> Poly-beta-hydroxybutyrate + n CoA (R04254, EC 2.3.1.304). Catalysed by poly[(R)-3-hydroxyalkanoate] polymerase subunit PhaC: phaC (T8J41_14315).
* Poly-beta-hydroxybutyrate <=> (R)-3-((R)-3-Hydroxybutanoyloxy)butanoate. Poly-beta-hydroxybutyrate + H2O <=> Poly[(R)-3-hydroxybutanoate]x + (R)-3-((R)-3-Hydroxybutanoyloxy)butanoate (R05118, EC 3.1.1.75). Catalysed by poly(3-hydroxybutyrate) depolymerase: T8J41_05815.
* Maleic acid <=> Fumarate (R01087, EC 5.2.1.1). Catalysed by maleate isomerase: T8J41_17265.
* 2-Hydroxyglutarate <=> 2-Hydroxyglutaryl-CoA. Acetyl-CoA + 2-Hydroxyglutarate <=> Acetate + 2-Hydroxyglutaryl-CoA (R04000, EC 2.8.3.12). Catalysed by glutaconate CoA-transferase, subunit A: T8J41_10100; glutaconate CoA-transferase, subunit B: T8J41_10105.

Name of this pathway: Butanoate metabolism - Nitratireductor rhodophyticola
KEGG pathway nrh00650
Class: Metabolism > Carbohydrate metabolism
